Hydrolases: acting on carbon-carbon bonds (EC 3.7) in the metabolic network rhea_BACAN of Bacillus anthracis

- kynureninase: L-alanine + 3-hydroxyanthranilate + H(+) <=> 3-hydroxy-L-kynurenine + H2O [generic compartment 1]. Genes: BAS2567. EC 3.7.1.3
- kynureninase: L-alanine + anthranilate + H(+) <=> L-kynurenine + H2O [generic compartment 1]. Genes: BAS2567. EC 3.7.1.3
- 3D-(3,5/4)-trihydroxycyclohexane-1,2-dione acylhydrolase (decyclizing): 5-deoxy-D-glucuronate + H(+) <=> 3D-3,5/4-trihydroxycyclohexane-1,2-dione + H2O [generic compartment 1]. Genes: BAS2335. EC 3.7.1.22
